Organism: Selaginella moellendorffii
Source: MapMan bin assignment (PLAZA 5.0)

Genes assigned to this bin (2):
- SMO196G0080
- SMO367G0201

MapMan bin: Phytohormone action > abscisic acid > biosynthesis > neoxanthin cleavage protein
Identifier: 11.1.1.4
Parent bin: Phytohormone action > abscisic acid > biosynthesis
